Cell Envelope Biosynthesis in Desulfotomaculum nigrificans CO 1 SRB
Subsystem of EMBL GEMs Desulfotomaculum nigrificans CO 1 SRB, a genome-scale metabolic model of Desulfotomaculum nigrificans CO 1 SRB. It holds 114 reactions and 40 genes.
The model file names no subsystems; reactions are grouped by the subsystem or pathway that their identifiers have in BiGG, VMH, KEGG or MetaCyc, so a group may be only a fragment of its pathway.

1. 3-oxoacyl-[acyl-carrier-protein] reductase (n-C4:0), EC 1.1.1.100
   Acetoacetyl-ACP + H+ + NADPH <=> (3R)-3-Hydroxyacyl-[acyl-carrier protein] + NADP+  (cytosol)
   Genes: WP_003541874.1

2. 3-hydroxyacyl-[acyl-carrier-protein] dehydratase (n-C4:0), EC 4.2.1.58
   (3R)-3-Hydroxyacyl-[acyl-carrier protein] => But-2-enoyl-[acyl-carrier protein] + H2O  (cytosol)
   Genes: WP_003543734.1

3. Enoyl-[acyl-carrier-protein] reductase (NADH) (n-C4:0), EC 2.3.1.-
   But-2-enoyl-[acyl-carrier protein] + H+ + NADH => Butyryl-ACP (n-C4:0ACP) + NAD+  (cytosol)
   Genes: WP_003542985.1

4. 3-oxoacyl-[acyl-carrier-protein] synthase (n-C6:0), EC 2.3.1.86
   Butyryl-ACP (n-C4:0ACP) + H+ + Malonyl-[acyl-carrier protein] => 3-Oxohexanoyl-[acyl-carrier protein] + Acyl carrier protein + CO2  (cytosol)
   Genes: WP_003542975.1 or WP_013810009.1

5. 3-oxoacyl-[acyl-carrier-protein] reductase (n-C6:0), EC 2.3.1.86
   3-Oxohexanoyl-[acyl-carrier protein] + H+ + NADPH <=> (R)-3-Hydroxyhexanoyl-[acyl-carrier protein] + NADP+  (cytosol)
   Genes: WP_003541874.1

6. 3-hydroxyacyl-[acyl-carrier-protein] dehydratase (n-C6:0), EC 4.2.1.59
   (R)-3-Hydroxyhexanoyl-[acyl-carrier protein] => H2O + Trans-Hex-2-enoyl-[acyl-carrier protein]  (cytosol)
   Genes: WP_003543734.1

7. Enoyl-[acyl-carrier-protein] reductase (NADH) (n-C6:0), EC 2.3.1.-
   H+ + NADH + Trans-Hex-2-enoyl-[acyl-carrier protein] => Hexanoyl-ACP (n-C6:0ACP) + NAD+  (cytosol)
   Genes: WP_003542985.1

8. 3-oxoacyl-[acyl-carrier-protein] synthase (n-C8:0), EC 2.3.1.86
   H+ + Hexanoyl-ACP (n-C6:0ACP) + Malonyl-[acyl-carrier protein] => 3-Oxooctanoyl-[acyl-carrier protein] + Acyl carrier protein + CO2  (cytosol)
   Genes: WP_003542975.1 or WP_013810009.1

9. 3-oxoacyl-[acyl-carrier-protein] reductase (n-C8:0), EC 2.3.1.86
   3-Oxooctanoyl-[acyl-carrier protein] + H+ + NADPH <=> (R)-3-Hydroxyoctanoyl-[acyl-carrier protein] + NADP+  (cytosol)
   Genes: WP_003541874.1

10. 3-hydroxyacyl-[acyl-carrier-protein] dehydratase (n-C8:0), EC 4.2.1.59
   (R)-3-Hydroxyoctanoyl-[acyl-carrier protein] => H2O + Trans-Oct-2-enoyl-[acyl-carrier protein]  (cytosol)
   Genes: WP_003543734.1

11. Enoyl-[acyl-carrier-protein] reductase (NADH) (n-C8:0), EC 2.3.1.-
   H+ + NADH + Trans-Oct-2-enoyl-[acyl-carrier protein] => NAD+ + Octanoyl-ACP (n-C8:0ACP)  (cytosol)
   Genes: WP_003542985.1

12. 3-oxoacyl-[acyl-carrier-protein] synthase (n-C10:0), EC 2.3.1.86
   H+ + Malonyl-[acyl-carrier protein] + Octanoyl-ACP (n-C8:0ACP) => 3-Oxodecanoyl-[acyl-carrier protein] + Acyl carrier protein + CO2  (cytosol)
   Genes: WP_003542975.1 or WP_013810009.1

13. 3-oxoacyl-[acyl-carrier-protein] reductase (n-C10:0), EC 2.3.1.86
   3-Oxodecanoyl-[acyl-carrier protein] + H+ + NADPH <=> (R)-3-Hydroxydecanoyl-[acyl-carrier protein] + NADP+  (cytosol)
   Genes: WP_003541874.1

14. 3-hydroxyacyl-[acyl-carrier-protein] dehydratase (n-C10:0), EC 4.2.1.59
   (R)-3-Hydroxydecanoyl-[acyl-carrier protein] => H2O + Trans-Dec-2-enoyl-[acyl-carrier protein]  (cytosol)
   Genes: WP_003543734.1

15. Enoyl-[acyl-carrier-protein] reductase (NADH) (n-C10:0), EC 2.3.1.-
   H+ + NADH + Trans-Dec-2-enoyl-[acyl-carrier protein] => Decanoyl-ACP (n-C10:0ACP) + NAD+  (cytosol)
   Genes: WP_003542985.1

16. 3-oxoacyl-[acyl-carrier-protein] synthase (n-C12:0), EC 2.3.1.86
   Decanoyl-ACP (n-C10:0ACP) + H+ + Malonyl-[acyl-carrier protein] => 3-Oxododecanoyl-[acyl-carrier protein] + Acyl carrier protein + CO2  (cytosol)
   Genes: WP_003542975.1 or WP_013810009.1

17. 3-oxoacyl-[acyl-carrier-protein] reductase (n-C12:0), EC 2.3.1.86
   3-Oxododecanoyl-[acyl-carrier protein] + H+ + NADPH <=> (R)-3-Hydroxydodecanoyl-[acyl-carrier protein] + NADP+  (cytosol)
   Genes: WP_003541874.1

18. 3-hydroxyacyl-[acyl-carrier-protein] dehydratase (n-C12:0), EC 4.2.1.59
   (R)-3-Hydroxydodecanoyl-[acyl-carrier protein] => H2O + Trans-Dodec-2-enoyl-[acyl-carrier protein]  (cytosol)
   Genes: WP_003543734.1

19. Enoyl-[acyl-carrier-protein] reductase (NADH) (n-C12:0), EC 2.3.1.-
   H+ + NADH + Trans-Dodec-2-enoyl-[acyl-carrier protein] => Dodecanoyl-ACP (n-C12:0ACP) + NAD+  (cytosol)
   Genes: WP_003542985.1

20. 3-oxoacyl-[acyl-carrier-protein] synthase (n-C14:0), EC 2.3.1.86
   Dodecanoyl-ACP (n-C12:0ACP) + H+ + Malonyl-[acyl-carrier protein] => 3-Oxotetradecanoyl-[acyl-carrier protein] + Acyl carrier protein + CO2  (cytosol)
   Genes: WP_003542975.1 or WP_013810009.1

21. 3-oxoacyl-[acyl-carrier-protein] reductase (n-C14:0), EC 2.3.1.86
   3-Oxotetradecanoyl-[acyl-carrier protein] + H+ + NADPH <=> (R)-3-Hydroxytetradecanoyl-[acyl-carrier protein] + NADP+  (cytosol)
   Genes: WP_003541874.1

22. 3-hydroxyacyl-[acyl-carrier-protein] dehydratase (n-C14:0), EC 4.2.1.59
   (R)-3-Hydroxytetradecanoyl-[acyl-carrier protein] => H2O + Trans-Tetradec-2-enoyl-[acyl-carrier protein]  (cytosol)
   Genes: WP_003543734.1

23. Enoyl-[acyl-carrier-protein] reductase (NADH) (n-C14:0), EC 2.3.1.-
   H+ + NADH + Trans-Tetradec-2-enoyl-[acyl-carrier protein] => Myristoyl-ACP (n-C14:0ACP) + NAD+  (cytosol)
   Genes: WP_003542985.1

24. 3-oxoacyl-[acyl-carrier-protein] synthase (n-C16:0), EC 2.3.1.86
   H+ + Malonyl-[acyl-carrier protein] + Myristoyl-ACP (n-C14:0ACP) => 3-Oxohexadecanoyl-[acyl-carrier protein] + Acyl carrier protein + CO2  (cytosol)
   Genes: WP_003542975.1 or WP_013810009.1

25. 3-oxoacyl-[acyl-carrier-protein] reductase (n-C16:0), EC 2.3.1.86
   3-Oxohexadecanoyl-[acyl-carrier protein] + H+ + NADPH <=> R-3-hydroxypalmitoyl-[acyl-carrier protein] + NADP+  (cytosol)
   Genes: WP_003541874.1

26. 3-hydroxyacyl-[acyl-carrier-protein] dehydratase (n-C16:0), EC 4.2.1.59
   R-3-hydroxypalmitoyl-[acyl-carrier protein] => H2O + Trans-Hexadec-2-enoyl-[acyl-carrier protein]  (cytosol)
   Genes: WP_003543734.1

27. Enoyl-[acyl-carrier-protein] reductase (NADH) (n-C16:0), EC 1.3.1.9
   H+ + NADH + Trans-Hexadec-2-enoyl-[acyl-carrier protein] => NAD+ + Palmitoyl-ACP (n-C16:0ACP)  (cytosol)
   Genes: WP_003542985.1

28. 3-oxoacyl-[acyl-carrier-protein] synthase (n-C18:0), EC 2.3.1.41
   H+ + Malonyl-[acyl-carrier protein] + Palmitoyl-ACP (n-C16:0ACP) => 3-Oxooctadecanoyl-[acyl-carrier protein] + Acyl carrier protein + CO2  (cytosol)
   Genes: WP_003542975.1 or WP_013810009.1

29. 3-oxoacyl-[acyl-carrier-protein] reductase (n-C18:0), EC 1.1.1.100
   3-Oxooctadecanoyl-[acyl-carrier protein] + H+ + NADPH <=> (R)-3-Hydroxyoctadecanoyl-[acyl-carrier protein] + NADP+  (cytosol)
   Genes: WP_003541874.1

30. 3-hydroxyacyl-[acyl-carrier-protein] dehydratase (n-C18:0), EC 4.2.1.61
   (R)-3-Hydroxyoctadecanoyl-[acyl-carrier protein] => H2O + Trans-octadec-2-enoyl-[acyl-carrier protein]  (cytosol)
   Genes: WP_003543734.1

31. Enoyl-[acyl-carrier-protein] reductase (NADH) (n-C18:0), EC 1.3.1.9
   H+ + NADH + Trans-octadec-2-enoyl-[acyl-carrier protein] => NAD+ + Octadecanoyl-ACP (n-C18:0ACP)  (cytosol)
   Genes: WP_003542985.1

32. Acyl-[acyl-carrier-protein] synthetase (n-C14:0), EC 6.2.1.20
   Acyl carrier protein + ATP + Tetradecanoate (n-C14:0) => AMP + Myristoyl-ACP (n-C14:0ACP) + Diphosphate  (cytosol)

33. Acyl-[acyl-carrier-protein] synthetase  (n-C14:1), EC 6.2.1.20
   Acyl carrier protein + ATP + Tetradecenoate (n-C14:1) => AMP + Diphosphate + Cis-tetradec-7-enoyl-[acyl-carrier protein] (n-C14:1)  (cytosol)

34. 3-oxoacyl-[acyl-carrier-protein] synthase (n-C16:1), EC 2.3.1.41
   H+ + Malonyl-[acyl-carrier protein] + Cis-tetradec-7-enoyl-[acyl-carrier protein] (n-C14:1) => 3-oxo-cis-palm-9-eoyl-[acyl-carrier protein] + Acyl carrier protein + CO2  (cytosol)
   Genes: WP_003542975.1 or WP_013810009.1

35. 3-oxoacyl-[acyl-carrier-protein] reductase (n-C16:1), EC 1.1.1.100
   3-oxo-cis-palm-9-eoyl-[acyl-carrier protein] + H+ + NADPH => (R)-3-hydroxy-cis-palm-9-eoyl-[acyl-carrier protein] + NADP+  (cytosol)
   Genes: WP_003541874.1

36. 3-hydroxyacyl-[acyl-carrier-protein] dehydratase (n-C16:1), EC 4.2.1.61
   (R)-3-hydroxy-cis-palm-9-eoyl-[acyl-carrier protein] => H2O + Trans-3-cis-9-palmitoleoyl-[acyl-carrier protein]  (cytosol)
   Genes: WP_003543734.1

37. Enoyl-[acyl-carrier-protein] reductase (NADH) (n-C16:1), EC 1.3.1.9
   H+ + NADH + Trans-3-cis-9-palmitoleoyl-[acyl-carrier protein] => Cis-hexadec-9-enoyl-[acyl-carrier protein] (n-C16:1) + NAD+  (cytosol)
   Genes: WP_003542985.1

38. 3-oxoacyl-[acyl-carrier-protein] synthase (n-C18:1), EC 2.3.1.179
   H+ + Cis-hexadec-9-enoyl-[acyl-carrier protein] (n-C16:1) + Malonyl-[acyl-carrier protein] => 3-oxo-cis-vacc-11-enoyl-[acyl-carrier protein] + Acyl carrier protein + CO2  (cytosol)
   Genes: WP_003542975.1 or WP_013810009.1

39. 3-oxoacyl-[acyl-carrier-protein] reductase (n-C18:1), EC 1.1.1.100
   3-oxo-cis-vacc-11-enoyl-[acyl-carrier protein] + H+ + NADPH => (R)-3-hydroxy-cis-vacc-11-enoyl-[acyl-carrier protein] + NADP+  (cytosol)
   Genes: WP_003541874.1

40. 3-hydroxyacyl-[acyl-carrier-protein] dehydratase (n-C18:1), EC 4.2.1.61
   (R)-3-hydroxy-cis-vacc-11-enoyl-[acyl-carrier protein] => H2O + Trans-3-cis-11-vacceoyl-[acyl-carrier protein]  (cytosol)
   Genes: WP_003543734.1

41. Enoyl-[acyl-carrier-protein] reductase (NADH) (n-C18:1), EC 1.3.1.9
   H+ + NADH + Trans-3-cis-11-vacceoyl-[acyl-carrier protein] => NAD+ + Cis-octadec-11-enoyl-[acyl-carrier protein] (n-C18:1)  (cytosol)
   Genes: WP_003542985.1

42. Acyl-[acyl-carrier-protein] synthetase  (n-C16:1)
   Acyl carrier protein + ATP + Hexadecenoate (n-C16:1) => AMP + Cis-hexadec-9-enoyl-[acyl-carrier protein] (n-C16:1) + Diphosphate  (cytosol)

43. Acyl-[acyl-carrier-protein] synthetase  (n-C12:0), EC 6.2.1.
   Acyl carrier protein + ATP + Dodecanoate (n-C12:0) => AMP + Dodecanoyl-ACP (n-C12:0ACP) + Diphosphate  (cytosol)

44. Acyl-[acyl-carrier-protein] synthetase  (n-C10:0), EC 6.2.1.20
   Acyl carrier protein + ATP + Decanoate (n-C10:0) => AMP + Decanoyl-ACP (n-C10:0ACP) + Diphosphate  (cytosol)

45. Acyl-[acyl-carrier-protein] synthetase  (n-C8:0), EC 6.2.1.
   Acyl carrier protein + ATP + Octanoate (n-C8:0) => AMP + Octanoyl-ACP (n-C8:0ACP) + Diphosphate  (cytosol)

46. Trans-2-decenoyl-ACP isomerase
   Trans-Dec-2-enoyl-[acyl-carrier protein] <=> Cis-dec-3-enoyl-[acyl-carrier protein] (n-C10:1)  (cytosol)

47. 3-oxoacyl-[acyl-carrier-protein] synthase (n-C12:1), EC 2.3.1.41
   Cis-dec-3-enoyl-[acyl-carrier protein] (n-C10:1) + H+ + Malonyl-[acyl-carrier protein] => 3-oxo-cis-dodec-5-enoyl-[acyl-carrier protein] + Acyl carrier protein + CO2  (cytosol)
   Genes: WP_003542975.1 or WP_013810009.1

48. 3-oxoacyl-[acyl-carrier-protein] reductase (n-C12:1), EC 1.1.1.100
   3-oxo-cis-dodec-5-enoyl-[acyl-carrier protein] + H+ + NADPH => (R)-3-hydroxy-cis-dodec-5-enoyl-[acyl-carrier protein] + NADP+  (cytosol)
   Genes: WP_003541874.1

49. 3-hydroxyacyl-[acyl-carrier-protein] dehydratase (n-C12:1), EC 4.2.1.61
   (R)-3-hydroxy-cis-dodec-5-enoyl-[acyl-carrier protein] => H2O + Trans-3-cis-5-dodecenoyl-[acyl-carrier protein]  (cytosol)
   Genes: WP_003543734.1

50. Enoyl-[acyl-carrier-protein] reductase (NADH) (n-C12:1), EC 1.3.1.9
   H+ + NADH + Trans-3-cis-5-dodecenoyl-[acyl-carrier protein] => Cis-dodec-5-enoyl-[acyl-carrier protein] (n-C12:1) + NAD+  (cytosol)
   Genes: WP_003542985.1

51. 3-oxoacyl-[acyl-carrier-protein] synthase (n-C14:1), EC 2.3.1.41
   Cis-dodec-5-enoyl-[acyl-carrier protein] (n-C12:1) + H+ + Malonyl-[acyl-carrier protein] => 3-oxo-cis-myristol-7-eoyl-[acyl-carrier protein] + Acyl carrier protein + CO2  (cytosol)
   Genes: WP_003542975.1 or WP_013810009.1

52. 3-oxoacyl-[acyl-carrier-protein] reductase (n-C14:1), EC 1.1.1.100
   3-oxo-cis-myristol-7-eoyl-[acyl-carrier protein] + H+ + NADPH => (R)-3-hydroxy-cis-myristol-7-eoyl-[acyl-carrier protein] + NADP+  (cytosol)
   Genes: WP_003541874.1

53. 3-hydroxyacyl-[acyl-carrier-protein] dehydratase (n-C14:1), EC 4.2.1.61
   (R)-3-hydroxy-cis-myristol-7-eoyl-[acyl-carrier protein] => H2O + Trans-3-cis-7-myristoleoyl-[acyl-carrier protein]  (cytosol)
   Genes: WP_003543734.1

54. Enoyl-[acyl-carrier-protein] reductase (NADH) (n-C14:1), EC 1.3.1.9
   H+ + NADH + Trans-3-cis-7-myristoleoyl-[acyl-carrier protein] => NAD+ + Cis-tetradec-7-enoyl-[acyl-carrier protein] (n-C14:1)  (cytosol)
   Genes: WP_003542985.1

55. D-alanine-D-alanine ligase (reversible), EC 6.3.2.4
   2 D-Alanine + ATP <=> ADP + D-Alanyl-D-alanine + H+ + Phosphate  (cytosol)
   Genes: WP_013810137.1

56. UDP-N-acetylmuramoyl-L-alanyl-D-glutamyl-meso-2,6-diaminopimeloyl-D-alanyl-D-alanine synthetase, EC 6.3.2.10
   D-Alanyl-D-alanine + ATP + UDP-N-acetylmuramoyl-L-alanyl-D-gamma-glutamyl-meso-2,6-diaminopimelate => ADP + H+ + Phosphate + UDP-N-acetylmuramoyl-L-alanyl-D-glutamyl-meso-2,6-diaminopimeloyl-D-alanyl-D-alanine  (cytosol)
   Genes: WP_013810694.1

57. Phospho-N-acetylmuramoyl-pentapeptide-transferase (meso-2,6-diaminopimelate), EC 2.7.8.13
   Undecaprenyl phosphate + UDP-N-acetylmuramoyl-L-alanyl-D-glutamyl-meso-2,6-diaminopimeloyl-D-alanyl-D-alanine => Undecaprenyl-diphospho-N-acetylmuramoyl-L-alanyl-D-glutamyl-meso-2,6-diaminopimeloyl-D-alanyl-D-alanine + UMP  (cytosol)
   Genes: WP_013810693.1

58. UDP-N-acetylglucosamine-N-acetylmuramyl-(pentapeptide)pyrophosphoryl-undecaprenol N-acetylglucosamine transferase, EC 2.4.1.227
   UDP-N-acetyl-D-glucosamine + Undecaprenyl-diphospho-N-acetylmuramoyl-L-alanyl-D-glutamyl-meso-2,6-diaminopimeloyl-D-alanyl-D-alanine => H+ + Undecaprenyl-diphospho-N-acetylmuramoyl-(N-acetylglucosamine)-L-ala-D-glu-meso-2,6-diaminopimeloyl-D-ala-D-ala + UDP  (cytosol)
   Genes: WP_003540034.1 or WP_003541210.1

59. PBP substrate translocator
   Undecaprenyl-diphospho-N-acetylmuramoyl-(N-acetylglucosamine)-L-ala-D-glu-meso-2,6-diaminopimeloyl-D-ala-D-ala [cytosol] <=> Undecaprenyl-diphospho-N-acetylmuramoyl-(N-acetylglucosamine)-L-ala-D-glu-meso-2,6-diaminopimeloyl-D-ala-D-ala [extracellular space]
   Genes: WP_013810686.1

60. Murein polymerizing transglycosylase 2 (three linked units)
   Two linked disacharide pentapeptide murein units (uncrosslinked, middle of chain) + Undecaprenyl-diphospho-N-acetylmuramoyl-(N-acetylglucosamine)-L-ala-D-glu-meso-2,6-diaminopimeloyl-D-ala-D-ala => H+ + Three linked disacharide pentapeptide murein units (uncrosslinked, middle of chain) + Undecaprenyl diphosphate  (extracellular space)
   Genes: WP_013810070.1

61. Murein crosslinking transpeptidase 1A:(A2pm->D-ala) (periplasm)
   Three linked disacharide pentapeptide murein units (uncrosslinked, middle of chain) => 2 D-Alanine + Three disacharide linked murein units (pentapeptide crosslinked tetrapeptide (A2pm->D-ala) tetrapeptide corsslinked tetrapeptide (A2pm->D-ala)) (middle of chain)  (extracellular space)
   Genes: WP_013810070.1

62. Murein D,D-carboxypeptidase (murein5px4px4p) (periplasm), EC 3.4.16.4
   H2O + Three disacharide linked murein units (pentapeptide crosslinked tetrapeptide (A2pm->D-ala) tetrapeptide corsslinked tetrapeptide (A2pm->D-ala)) (middle of chain) => D-Alanine + Three disacharide linked murein units (tetrapeptide crosslinked tetrapeptide (A2pm->D-ala) & tetrapeptide corsslinked tetrapeptide (A2pm->D-ala)) (middle of chain)  (extracellular space)
   Genes: WP_003542571.1

63. Murein polymerizing transglycosylase
   2 Undecaprenyl-diphospho-N-acetylmuramoyl-(N-acetylglucosamine)-L-ala-D-glu-meso-2,6-diaminopimeloyl-D-ala-D-ala => 2 H+ + Two linked disacharide pentapeptide murein units (uncrosslinked, middle of chain) + 2 Undecaprenyl diphosphate  (extracellular space)
   Genes: WP_013810070.1

64. Murein crosslinking transpeptidase 1A:(A2pm->D-ala) (periplasm)
   Two linked disacharide pentapeptide murein units (uncrosslinked, middle of chain) => D-Alanine + Two disacharide linked murein units, pentapeptide crosslinked tetrapeptide (A2pm->D-ala) (middle of chain)  (extracellular space)
   Genes: WP_013810070.1

65. Murein D,D-carboxypeptidase (murein5px4p) (periplasm), EC 3.4.16.4
   H2O + Two disacharide linked murein units, pentapeptide crosslinked tetrapeptide (A2pm->D-ala) (middle of chain) => D-Alanine + Two disacharide linked murein units, tetrapeptide corsslinked tetrapeptide (A2pm->D-ala) (middle of chain)  (extracellular space)
   Genes: WP_003542571.1

66. Murein crosslinking transpeptidase 1B:(A2pm->A2pm) (periplasm)
   Two linked disacharide pentapeptide murein units (uncrosslinked, middle of chain) => D-Alanyl-D-alanine + Two disacharide linked murein units, pentapeptide corsslinked tripeptide (A2pm->A2pm) (middle of chain)  (extracellular space)
   Genes: WP_013810070.1

67. Murein D,D-carboxypeptidase (murein5p5p) (periplasm), EC 3.4.16.4
   H2O + Two linked disacharide pentapeptide murein units (uncrosslinked, middle of chain) => D-Alanine + Two linked disacharide pentapeptide and tetrapeptide murein units (uncrosslinked, middle of chain)  (extracellular space)
   Genes: WP_003542571.1

68. Murein D,D-carboxypeptidase (murein5p4p) (periplasm), EC 3.4.16.4
   H2O + Two linked disacharide pentapeptide and tetrapeptide murein units (uncrosslinked, middle of chain) => D-Alanine + Two linked disacharide tetrapeptide murein units (uncrosslinked, middle of chain)  (extracellular space)
   Genes: WP_003542571.1

69. Fatty-acid-CoA ligase (decanoate transport via vectoral Co-A coupling)
   ATP [cytosol] + CoA [cytosol] + Decanoate (n-C10:0) [periplasm] + H+ [periplasm] => AMP [cytosol] + Decanoyl-CoA (n-C10:0CoA) [cytosol] + H+ [cytosol] + Diphosphate [cytosol]
   Genes: WP_013810436.1

70. Fatty-acid-CoA thioesterase (decanoate), EC 3.1.2.2
   Decanoyl-CoA (n-C10:0CoA) + H2O => CoA + Decanoate (n-C10:0) + H+  (cytosol)

71. Fatty-acid-CoA ligase (dodecanoate transport via vectoral Co-A coupling)
   ATP [cytosol] + CoA [cytosol] + Dodecanoate (n-C12:0) [periplasm] + H+ [periplasm] => AMP [cytosol] + Dodecanoyl-CoA (n-C12:0CoA) [cytosol] + H+ [cytosol] + Diphosphate [cytosol]
   Genes: WP_013810436.1

72. Fatty-acid-CoA thioesterase (dodecanoate), EC 3.1.2.2
   Dodecanoyl-CoA (n-C12:0CoA) + H2O => CoA + Dodecanoate (n-C12:0) + H+  (cytosol)

73. Fatty-acid-CoA ligase (tetradecanoate transport via vectoral Co-A coupling)
   ATP [cytosol] + CoA [cytosol] + H+ [periplasm] + Tetradecanoate (n-C14:0) [periplasm] => AMP [cytosol] + H+ [cytosol] + Diphosphate [cytosol] + Tetradecanoyl-CoA (n-C14:0CoA) [cytosol]
   Genes: WP_013810436.1

74. Fatty-acid-CoA thioesterase (tetradecanoate), EC 3.1.2.2
   H2O + Tetradecanoyl-CoA (n-C14:0CoA) => CoA + H+ + Tetradecanoate (n-C14:0)  (cytosol)

75. Fatty-acid-CoA ligase (tetradecenoate transport via vectoral Co-A coupling)
   ATP [cytosol] + CoA [cytosol] + H+ [periplasm] + Tetradecenoate (n-C14:1) [periplasm] => AMP [cytosol] + H+ [cytosol] + Diphosphate [cytosol] + Tetradecenoyl-CoA (n-C14:1CoA) [cytosol]
   Genes: WP_013810436.1

76. Fatty-acid-CoA thioesterase (tetradecenoate)
   H2O + Tetradecenoyl-CoA (n-C14:1CoA) => CoA + H+ + Tetradecenoate (n-C14:1)  (cytosol)

77. Fatty-acid-CoA ligase (hexadecanoate transport via vectoral Co-A coupling)
   ATP [cytosol] + CoA [cytosol] + H+ [periplasm] + Hexadecanoate (n-C16:0) [periplasm] => AMP [cytosol] + H+ [cytosol] + Palmitoyl-CoA (n-C16:0CoA) [cytosol] + Diphosphate [cytosol]
   Genes: WP_013810436.1

78. Fatty-acid-CoA ligase (hexadecenoate transport via vectoral Co-A coupling)
   ATP [cytosol] + CoA [cytosol] + H+ [periplasm] + Hexadecenoate (n-C16:1) [periplasm] => AMP [cytosol] + H+ [cytosol] + Hexadecenoyl-CoA (n-C16:1CoA) [cytosol] + Diphosphate [cytosol]
   Genes: WP_013810436.1

79. Fatty-acid-CoA thioesterase (hexadecenoate)
   H2O + Hexadecenoyl-CoA (n-C16:1CoA) => CoA + H+ + Hexadecenoate (n-C16:1)  (cytosol)

80. Fatty-acid-CoA ligase (octadecanoate transport via vectoral Co-A coupling)
   ATP [cytosol] + CoA [cytosol] + H+ [periplasm] + Octadecanoate (n-C18:0) [periplasm] => AMP [cytosol] + H+ [cytosol] + Diphosphate [cytosol] + Stearoyl-CoA (n-C18:0CoA) [cytosol]
   Genes: WP_013810436.1

81. Fatty-acid-CoA thioesterase (octadecanoate), EC 3.1.2.2
   H2O + Stearoyl-CoA (n-C18:0CoA) => CoA + H+ + Octadecanoate (n-C18:0)  (cytosol)

82. Fatty-acid-CoA ligase (octadecenoate transport via vectoral Co-A coupling)
   ATP [cytosol] + CoA [cytosol] + H+ [periplasm] + Octadecenoate (n-C18:1) [periplasm] => AMP [cytosol] + H+ [cytosol] + Octadecenoyl-CoA (n-C18:1CoA) [cytosol] + Diphosphate [cytosol]
   Genes: WP_013810436.1

83. Fatty-acid-CoA ligase (hexanoate transport via vectoral Co-A coupling)
   ATP [cytosol] + CoA [cytosol] + H+ [periplasm] + Hexanoate (n-C6:0) [periplasm] => AMP [cytosol] + H+ [cytosol] + Hexanoyl-CoA (n-C6:0CoA) [cytosol] + Diphosphate [cytosol]
   Genes: WP_013810436.1

84. Fatty-acid-CoA thioesterase (hexanoate)
   H2O + Hexanoyl-CoA (n-C6:0CoA) => CoA + H+ + Hexanoate (n-C6:0)  (cytosol)

85. Fatty-acid-CoA ligase (octanoate transport via vectoral Co-A coupling)
   ATP [cytosol] + CoA [cytosol] + H+ [periplasm] + Octanoate (n-C8:0) [periplasm] => AMP [cytosol] + H+ [cytosol] + Octanoyl-CoA (n-C8:0CoA) [cytosol] + Diphosphate [cytosol]
   Genes: WP_013810436.1

86. Fatty-acid-CoA thioesterase (octanoate)
   H2O + Octanoyl-CoA (n-C8:0CoA) => CoA + H+ + Octanoate (n-C8:0)  (cytosol)

87. Glucosamine-1-phosphate N-acetyltransferase, EC 2.3.1.157
   Acetyl-CoA + D-Glucosamine 1-phosphate => N-Acetyl-D-glucosamine 1-phosphate + CoA + H+  (cytosol)
   Genes: WP_003540705.1

88. UDP-N-acetylglucosamine diphosphorylase, EC 2.7.7.23
   N-Acetyl-D-glucosamine 1-phosphate + H+ + UTP => Diphosphate + UDP-N-acetyl-D-glucosamine  (cytosol)
   Genes: WP_003540705.1

89. UDP-N-acetylglucosamine 1-carboxyvinyltransferase, EC 2.5.1.7
   Phosphoenolpyruvate + UDP-N-acetyl-D-glucosamine => Phosphate + UDP-N-acetyl-3-O-(1-carboxyvinyl)-D-glucosamine  (cytosol)
   Genes: WP_003544225.1 or WP_013810856.1

90. UDP-N-acetylenolpyruvoylglucosamine reductase, EC 1.3.1.98
   H+ + NADPH + UDP-N-acetyl-3-O-(1-carboxyvinyl)-D-glucosamine => NADP+ + UDP-N-acetylmuramate  (cytosol)
   Genes: WP_013810689.1

91. UDP-N-acetylmuramoyl-L-alanine synthetase, EC 6.3.2.8
   L-Alanine + ATP + UDP-N-acetylmuramate => ADP + H+ + Phosphate + UDP-N-acetylmuramoyl-L-alanine  (cytosol)
   Genes: WP_013810690.1

92. UDP-N-acetylmuramoyl-L-alanyl-D-glutamate synthetase, EC 6.3.2.9
   ATP + D-Glutamate + UDP-N-acetylmuramoyl-L-alanine => ADP + H+ + Phosphate + UDP-N-acetylmuramoyl-L-alanyl-D-glutamate  (cytosol)
   Genes: WP_013810692.1

93. UDP-N-acetylmuramoyl-L-alanyl-D-glutamyl-meso-2,6-diaminopimelate synthetase, EC 6.3.2.13
   Meso-2,6-Diaminoheptanedioate + ATP + UDP-N-acetylmuramoyl-L-alanyl-D-glutamate => ADP + H+ + Phosphate + UDP-N-acetylmuramoyl-L-alanyl-D-gamma-glutamyl-meso-2,6-diaminopimelate  (cytosol)
   Genes: WP_013810034.1 or WP_013810695.1

94. Alpha-D-glucose cytidylyltransferase, EC 2.7.7.33
   CTP + D-Glucose 1-phosphate + H+ <=> Diphosphate + CDP-glucose  (cytosol)
   Genes: WP_013810182.1

95. CDP glucose 4 6 dehydratase, EC 4.2.1.45
   CDP-glucose => H2O + CDP-4-dehydro-6-deoxy-D-glucose  (cytosol)

96. CDP 4 dehydro 6 deoxyglucose reductase
   H+ + NADH + CDP-4-dehydro-6-deoxy-D-glucose => H2O + NAD+ + CDP-4-dehydro-3-6-dideoxy-D-glucose  (cytosol)

97. CDP abequose synthase
   H+ + NADH + CDP-4-dehydro-3-6-dideoxy-D-glucose => NAD+ + CDP-abequose  (cytosol)

98. Abequosyl transferase
   CDP-abequose + Undecaprenyl diphosphate galactose-rhamnose-mannose => CDP + H+ + Undecaprenyl diphosphate galactose-rhamnose-mannose-abequose  (cytosol)

99. O-antigen Acetyl-Transferase
   Acetyl-CoA + Undecaprenyl diphosphate galactose-rhamnose-mannose-abequose => CoA + Undecaprenyl diphosphate galactose-rhamnose-mannose-abequose-acetyl  (cytosol)

100. Glucose-1-phosphate thymidylyltransferase, EC 2.7.7.24
   DTTP + D-Glucose 1-phosphate + H+ => DTDPglucose + Diphosphate  (cytosol)
   Genes: WP_013810182.1 or WP_013810844.1 or WP_041275234.1

101. DTDPglucose 4,6-dehydratase, EC 4.2.1.46
   DTDPglucose => DTDP-4-dehydro-6-deoxy-D-glucose + H2O  (cytosol)
   Genes: WP_003540183.1 or WP_013810181.1 or WP_013810840.1 or WP_013810842.1

102. DTDP-4-dehydrorhamnose 3,5-epimerase, EC 5.1.3.13
   DTDP-4-dehydro-6-deoxy-D-glucose => DTDP-4-dehydro-6-deoxy-L-mannose  (cytosol)
   Genes: WP_003540181.1 or WP_013810843.1

103. DTDP-4-dehydrorhamnose reductase, EC 1.1.1.133
   DTDP-4-dehydro-6-deoxy-L-mannose + H+ + NADPH => DTDP-L-rhamnose + NADP+  (cytosol)
   Genes: WP_013810845.1

104. Rhamnosyl transferase
   DTDP-L-rhamnose + Undecaprenyl diphosphate galactose => DTDP + H+ + Undecaprenyl diphosphate galactose-rhamnose  (cytosol)

105. Mannosyl transferase
   GDP-D-mannose + Undecaprenyl diphosphate galactose-rhamnose => GDP + H+ + Undecaprenyl diphosphate galactose-rhamnose-mannose  (cytosol)

106. UTP-glucose-1-phosphate uridylyltransferase (irreversible), EC 2.7.7.9
   D-Glucose 1-phosphate + H+ + UTP => Diphosphate + UDPglucose  (cytosol)
   Genes: WP_013809897.1 or WP_013810815.1

107. Glutamine-fructose-6-phosphate transaminase, EC 2.6.1.16
   D-Fructose 6-phosphate + L-Glutamine => D-Glucosamine 6-phosphate + L-Glutamate  (cytosol)
   Genes: WP_013809510.1

108. Phosphoglucosamine mutase, EC 5.4.2.10
   D-Glucosamine 1-phosphate <=> D-Glucosamine 6-phosphate  (cytosol)
   Genes: WP_013809509.1

109. Glutamate racemase, EC 5.1.1.3
   D-Glutamate <=> L-Glutamate  (cytosol)
   Genes: WP_013810478.1

110. Murein D,D-carboxypeptidase (murein5p3p) (periplasm), EC 3.4.16.4
   H2O + Two linked disacharide pentapeptide and tripeptide murein units (uncrosslinked, middle of chain) => D-Alanine + Two linked disacharide tetrapeptide and tripeptide murein units (uncrosslinked, middle of chain)  (extracellular space)
   Genes: WP_003542571.1

111. Undecaprenyl-diphosphatase
   H2O + Undecaprenyl diphosphate => H+ + Phosphate + Undecaprenyl phosphate  (cytosol)
   Genes: WP_013809573.1 or WP_013809605.1

112. Undecaprenol-phosphate galactosephosphotransferase
   2 H+ + Undecaprenyl phosphate + UDPgalactose => UMP + Undecaprenyl diphosphate galactose  (cytosol)

113. GDP-mannose phyrophosphatase, EC 3.6.1.21
   GDP-D-mannose + H2O => GMP + 2 H+ + D-Mannose 1-phosphate  (cytosol)

114. Mannose-1-phosphate guanylyltransferase (GDP), EC 2.7.7.22
   GDP + H+ + D-Mannose 1-phosphate => GDP-D-mannose + Phosphate  (cytosol)
   Genes: WP_003542158.1

Genes: WP_003543734.1, WP_003541874.1, WP_003542975.1, WP_013810009.1, WP_013810137.1, WP_003542985.1, WP_013810436.1, WP_003540705.1, WP_013810182.1, WP_013810844.1, WP_041275234.1, WP_013809897.1, WP_013810815.1, WP_013809510.1, WP_013810478.1, WP_003542158.1, WP_013810070.1, WP_003542571.1, WP_013810693.1, WP_013809509.1, WP_003540181.1, WP_013810843.1, WP_013810845.1, WP_003540183.1, WP_013810181.1, WP_013810840.1, WP_013810842.1, WP_013810034.1, WP_013810695.1, WP_013810686.1, WP_003544225.1, WP_013810856.1, WP_003540034.1, WP_003541210.1, WP_013810692.1, WP_013810690.1, WP_013810689.1, WP_013809573.1, WP_013809605.1, WP_013810694.1